MapMan bin: Protein biosynthesis > ribosome biogenesis > large ribosomal subunit (LSU) > LSU proteome > component RPL6
Species: Selaginella moellendorffii
Database: MapMan bin assignment (PLAZA 5.0)
Identifier: 17.1.2.1.4
Parent bin: Protein biosynthesis > ribosome biogenesis > large ribosomal subunit (LSU) > LSU proteome

Genes assigned to this bin (1):
- SMO340G0076
